Organism: Pseudofulvimonas gallinarii. Proteins placed by automatic annotation (unreviewed entries).

Sub-pathway: pyridoxal 5'-phosphate from pyridoxine 5'-phosphate
Step 1 of 1: pyridoxal 5'-phosphate synthase (EC 1.4.3.5). Genes: pdxH (EDC25_10564, A0A4R3LHD8)
  pyridoxine 5'-phosphate + O2 = pyridoxal 5'-phosphate + H2O2 [RHEA:15149]
  pyridoxamine 5'-phosphate + O2 + H2O = pyridoxal 5'-phosphate + H2O2 + NH4(+) [RHEA:15817]

Pathway: pyridoxal 5'-phosphate salvage (cofactor metabolism) in Pseudofulvimonas gallinarii.
